Organism: Polynucleobacter brandtiae. Proteins placed by automatic annotation (unreviewed entries).

Sub-pathway: 5-phospho-alpha-D-ribose 1-diphosphate from D-ribose 5-phosphate (route I)
Step 1 of 1: ribose-phosphate diphosphokinase (EC 2.7.6.1). Genes: prs (B0G85_1481, A0A2M8VQC7)
  D-ribose 5-phosphate + ATP = 5-phospho-alpha-D-ribose 1-diphosphate + AMP + H(+) [RHEA:15609]

Pathway: 5-phospho-alpha-D-ribose 1-diphosphate biosynthesis (metabolic intermediate biosynthesis) in Polynucleobacter brandtiae.
